Protein export - Anaerosinus gibii
KEGG pathway sgbi03060
Organism: Anaerosinus gibii (Prokaryotes > Bacteria > other Bacillota > Anaerosinus)
Derived from the reference map by orthology, which does not show that the pathway is active here.
Only part of this genome's gene assignments is listed here.
Class: Genetic Information Processing > Folding, sorting and degradation

[Genes]
* arsA (P3F81_02915): arsenical pump-driving ATPase [K01551; EC 7.3.2.7, 7.3.-.-]
* arsA (P3F81_12370): arsenical pump-driving ATPase [K01551; EC 7.3.2.7, 7.3.-.-]
* secA (P3F81_10755): preprotein translocase subunit SecA [K03070; EC 7.4.2.8]
* secD (P3F81_05655): preprotein translocase subunit SecD [K03072]
* secE (P3F81_09390): preprotein translocase subunit SecE [K03073]
* secF (P3F81_05660): preprotein translocase subunit SecF [K03074]
* secG (P3F81_10455): preprotein translocase subunit SecG [K03075]
* secY (P3F81_09220): preprotein translocase subunit SecY [K03076]
* lepB (P3F81_06520): signal peptidase I [K03100; EC 3.4.21.89]
* lspA (P3F81_05880): signal peptidase II [K03101; EC 3.4.23.36]
* ffh (P3F81_06560): signal recognition particle protein [K03106; EC 3.6.5.4]
* ftsY (P3F81_06570): fused signal recognition particle receptor [K03110]
* tatA (P3F81_03350): sec-independent protein translocase protein TatA [K03116]
* tatC (P3F81_03355): sec-independent protein translocase protein TatC [K03118]
* yajC (P3F81_05630): preprotein translocase subunit YajC [K03210]
